# Vradi0083s01090 targets

Organism: Vigna radiata
Source: PlantRegMap
Method: promoter scan with the factor's binding motif, no further support

Genes with the motif in their promoter (122):
Vradi08g10990, Vradi08g07730, Vradi10g09530, Vradi06g00270, Vradi07g22020, Vradi02g14510, Vradi0246s00050, Vradi07g12050, Vradi03g06800, Vradi02g14550, Vradi02g04660, Vradi07g17000, Vradi07g24420, Vradi11g12450, Vradi11g05690, Vradi07g04940, Vradi0108s00170, Vradi0273s00080, Vradi06g09040, Vradi11g11010, Vradi01g02480, Vradi07g20110, Vradi04g00600, Vradi05g08970, Vradi07g11290,
Vradi02g01730, Vradi07g31300, Vradi02g13080, Vradi08g14120, Vradi0160s00090, Vradi05g18390, Vradi02g04000, Vradi03g00840, Vradi08g17870, Vradi05g09580, Vradi07g22940, Vradi08g07390, Vradi07g15630, Vradi0209s00150, Vradi10g11750, Vradi05g21790, Vradi0201s00180, Vradi02g10250, Vradi01g10150, Vradi0230s00080, Vradi08g18780, Vradi04g08260, Vradi08g07990, Vradi07g25150, Vradi08g20650,
Vradi03g03110, Vradi01g08530, Vradi02g04210, Vradi0179s00260, Vradi04g05300, Vradi01g13060, Vradi0475s00050, Vradi06g15360, Vradi01g00010, Vradi05g04610, Vradi07g02510, Vradi04g00110, Vradi02g10110, Vradi01g08830, Vradi0215s00280, Vradi10g02730, Vradi05g17430, Vradi06g06780, Vradi07g07980, Vradi02g09860, Vradi0070s00200, Vradi07g18470, Vradi09g03630, Vradi02g04850, Vradi06g14650,
Vradi03g06430, Vradi07g03500, Vradi08g08500, Vradi06g08790, Vradi01g09330, Vradi01g12110, Vradi06g11740, Vradi08g07600, Vradi0187s00090, Vradi03g07340, Vradi06g02600, Vradi0100s00300, Vradi03g03530, Vradi05g16450, Vradi08g15330, Vradi07g26800, Vradi06g06490, Vradi11g10040, Vradi05g13810, Vradi0007s00410, Vradi0190s00050, Vradi06g07930, Vradi09g02300, Vradi08g09190, Vradi08g14790,
Vradi03g07670, Vradi05g02610, Vradi01g06780, Vradi07g31420, Vradi07g08560, Vradi0171s00250, Vradi07g27270, Vradi0007s02070, Vradi05g18690, Vradi08g16010, Vradi08g16240, Vradi09g02310, Vradi07g18590, Vradi09g01100, Vradi07g13690, Vradi02g01220, Vradi07g19300, Vradi10g06240, Vradi07g02790, Vradi0149s00210, Vradi06g13880, Vradi0043s00410
